Organism: Paenibacillus antarcticus. Proteins placed by automatic annotation (unreviewed entries).

Sub-pathway: AMP from ADP
Step 1 of 1: adenylate kinase (EC 2.7.4.3). Genes: adk (PBAT_15955, A0A162K753)
  AMP + ATP = 2 ADP [RHEA:12973]

Sub-pathway: AMP from adenine
Step 1 of 1: adenine phosphoribosyltransferase (EC 2.4.2.7). Genes: apt (PBAT_22635, A0A168JJR5)
  AMP + diphosphate = 5-phospho-alpha-D-ribose 1-diphosphate + adenine [RHEA:16609]

Pathway: AMP biosynthesis via salvage pathway (purine metabolism) in Paenibacillus antarcticus.
